# CRSP-2
Organism: Sus scrofa

Receptors in cell-cell communication lists:
- CALCR (Calcitonin receptor): listed by ConnectomeDB2025; inferred from the human pair; PMID 15692146
- CALCRL (Calcitonin gene-related peptide type 1 receptor): listed by ConnectomeDB2025; inferred from the human pair; PMID 27784654
- RAMP1 (Receptor activity-modifying protein 1): listed by ConnectomeDB2025; inferred from the human pair; PMID 15692146, 18599553, 27784654, 9620797
- RAMP3 (Receptor activity-modifying protein 3): listed by ConnectomeDB2025; inferred from the human pair; PMID 15692146, 18599553, 26423127